Glycerol degradation via glycerol kinase pathway in Frigidibacter mobilis

Class: Polyol metabolism. Proteins placed by automatic annotation (unreviewed entries).

Sub-pathway: sn-glycerol 3-phosphate from glycerol
Step 1 of 1: glycerol kinase (EC 2.7.1.30). Genes: glpK (AKL17_1177, A0A165SIM8)
  glycerol + ATP = sn-glycerol 3-phosphate + ADP + H(+) [RHEA:21644]
